Mannose type O-glycan biosynthesis - Ahaetulla prasina (Asian vine snake)
KEGG pathway apri00515
Organism: Ahaetulla prasina (Asian vine snake) (Eukaryotes > Animals > Reptiles > Squamata)
Projected from a reference pathway through KEGG orthologs, so not all of it need apply to this organism.
Class: Metabolism > Glycan biosynthesis and metabolism

O-glycan biosynthesis, mannose type (core M3) (module M00872, complete in this genome):
1) Dolichyl phosphate D-mannose + [Protein]-L-serine => (Man)1 (Ser/Thr)1. Dolichyl phosphate D-mannose + [Protein]-L-serine <=> Dolichyl phosphate + G13027 (R07620, EC 2.4.1.109). Catalysed by dolichyl-phosphate-mannose-protein mannosyltransferase: POMT1 (131186259), POMT2 (131187795).
2) (Man)1 (Ser/Thr)1 => (GlcNAc)1 (Man)1 (Ser/Thr)1. UDP-N-acetyl-D-glucosamine + G13027 <=> UDP + G13087 (R11407, EC 2.4.1.312). Catalysed by protein O-mannose beta-1,4-N-acetylglucosaminyltransferase: POMGNT2 (131196785).
3) (GlcNAc)1 (Man)1 (Ser/Thr)1 => O-mannose core M3. G13087 + UDP-N-acetyl-D-galactosamine <=> O-mannose core M3 + UDP (R12292, EC 2.4.1.313). Catalysed by beta-1,3-N-acetylgalactosaminyltransferase 2: B3GALNT2 (131189743).
4) O-mannose core M3 => Phospho-core M3. O-mannose core M3 + ATP <=> Phospho-core M3 + ADP (R12293, EC 2.7.1.183). Catalysed by glycoprotein-mannosyl O6-kinase: POMK (131196946).
5) New starting compound: CTP + D-Ribitol 5-phosphate => CDP-ribitol. CTP + D-Ribitol 5-phosphate <=> Diphosphate + CDP-ribitol (R02921, EC 2.7.7.40). Catalysed by D-ribitol-5-phosphate cytidylyltransferase: CRPPA (131196979).
6) CDP-ribitol + Phospho-core M3 => (GalNAc)1 (GlcNAc)1 (Man)1 (Rib-ol)1 (P)2 (Ser/Thr)1. Phospho-core M3 + CDP-ribitol <=> G13093 + CMP (R12294, EC 2.7.8.-). Catalysed by fukutin: FKTN (131191944).
7) (GalNAc)1 (GlcNAc)1 (Man)1 (Rib-ol)1 (P)2 (Ser/Thr)1 => (GalNAc)1 (GlcNAc)1 (Man)1 (Rib-ol)2 (P)3 (Ser/Thr)1. G13093 + CDP-ribitol <=> G13094 + CMP (R12295, EC 2.7.8.-). Catalysed by fukutin-related protein: FKRP (131204316).
8) (GalNAc)1 (GlcNAc)1 (Man)1 (Rib-ol)2 (P)3 (Ser/Thr)1 => (GalNAc)1 (GlcNAc)1 (Man)1 (Rib-ol)2 (Xyl)1 (P)3 (Ser/Thr)1. UDP-D-xylose + G13094 <=> UDP + G13095 (R12244, EC 2.4.2.61). Catalysed by alpha-dystroglycan beta1,4-xylosyltransferase: RXYLT1 (131201944).
9) (GalNAc)1 (GlcNAc)1 (Man)1 (Rib-ol)2 (Xyl)1 (P)3 (Ser/Thr)1 => (GalNAc)1 (GlcA)1 (GlcNAc)1 (Man)1 (Rib-ol)2 (Xyl)1 (P)3 (Ser/Thr)1. G13095 + UDP-D-glucuronate <=> G13096 + UDP (R12296, EC 2.4.1.-). Catalysed by beta-1,4-glucuronyltransferase 1: B4GAT1 (131186531).
10) (GalNAc)1 (GlcA)1 (GlcNAc)1 (Man)1 (Rib-ol)2 (Xyl)1 (P)3 (Ser/Thr)1 => (GalNAc)1 (GlcA)1 (GlcNAc)1 (Man)1 (Rib-ol)2 (Xyl)2 (P)3 (Ser/Thr)1. G13096 + UDP-D-xylose <=> G13097 + UDP (R12297, EC 2.4.2.-). Catalysed by glycosyltransferase-like protein LARGE: LARGE2 (131187452), LARGE1 (131202117).
11) (GalNAc)1 (GlcA)1 (GlcNAc)1 (Man)1 (Rib-ol)2 (Xyl)2 (P)3 (Ser/Thr)1 => (GalNAc)1 (GlcA)2 (GlcNAc)1 (Man)1 (Rib-ol)2 (Xyl)2 (P)3 (Ser/Thr)1. G13097 + UDP-D-glucuronate <=> G13098 + UDP (R12298, EC 2.4.1.-). Catalysed by glycosyltransferase-like protein LARGE: LARGE2, LARGE1.

Further reactions:
  (Man)1 (Ser/Thr)1 => (GlcNAc)1 (Man)1 (Ser/Thr)1. UDP-N-acetyl-D-glucosamine + G13027 <=> UDP + G13026 (R07619, EC 2.4.1.-). Catalysed by beta-1,2-N-acetylglucosaminyltransferase: POMGNT1 (131195149).
  (GlcNAc)1 (Man)1 (Ser/Thr)1 => (GlcNAc)2 (Man)1 (Ser/Thr)1. UDP-N-acetyl-D-glucosamine + G13026 <=> UDP + G13028 (R07621, EC 2.4.1.-). Catalysed by mannosyl alpha-1,6-glycoprotein beta-1,6-N-acetyl-glucosaminyltransferase, isozyme B: MGAT5B (131193080).

Other genes on the map:
  131199916: galactosylgalactosylxylosylprotein 3-beta-glucuronosyltransferase 1-like isoform X1 [K00735; EC 2.4.1.135]
  B3GAT1 (131203855): galactosylgalactosylxylosylprotein 3-beta-glucuronosyltransferase 1 [K00735; EC 2.4.1.135]
  ST3GAL3 (131194467): CMP-N-acetylneuraminate-beta-1,4-galactoside alpha-2,3-sialyltransferase isoform X1 [K00781; EC 2.4.3.6]
  131194201: 4-galactosyl-N-acetylglucosaminide 3-alpha-L-fucosyltransferase 9-like [K03663; EC 2.4.1.152]
  FUT9 (131194305): 4-galactosyl-N-acetylglucosaminide 3-alpha-L-fucosyltransferase 9 [K03663; EC 2.4.1.152]
  131189543: uncharacterized protein LOC131189543 [K07966; EC 2.4.1.22, 2.4.1.90, 2.4.1.38, 2.4.1.-]
  B4GALT2 (131194080): beta-1,4-galactosyltransferase 2 isoform X1 [K07967; EC 2.4.1.22, 2.4.1.90, 2.4.1.38, 2.4.1.-]
  B4GALT3 (131186653): beta-1,4-galactosyltransferase 3 [K07968; EC 2.4.1.90, 2.4.1.38, 2.4.1.-]
  131199570: beta-1,4-galactosyltransferase 3-like [K07968; EC 2.4.1.90, 2.4.1.38, 2.4.1.-]
  131204495: beta-1,4-galactosyltransferase 3-like [K07968; EC 2.4.1.90, 2.4.1.38, 2.4.1.-]
  CHST10 (131199171): carbohydrate 3-sulfotransferase 10 [K09674; EC 2.8.2.-]
  B3GAT2 (131194915): galactosylgalactosylxylosylprotein 3-beta-glucuronosyltransferase 2 [K10157; EC 2.4.1.135]

Modules complete in this genome:
  O-glycan biosynthesis, mannose type (core M3) (M00872)
